Organism: Janibacter indicus. Proteins placed by automatic annotation (unreviewed entries).

Sub-pathway: dimethylallyl diphosphate from (2E)-4-hydroxy-3-methylbutenyl diphosphate
Step 1 of 1: 4-hydroxy-3-methylbut-2-enyl diphosphate reductase (EC 1.17.7.4). Genes: ispH (ASJ30_03090, A0A1L3ME54)
  isopentenyl diphosphate + 2 oxidized [2Fe-2S]-[ferredoxin] + H2O = (2E)-4-hydroxy-3-methylbut-2-enyl diphosphate + 2 reduced [2Fe-2S]-[ferredoxin] + 2 H(+) [RHEA:24488]
  dimethylallyl diphosphate + 2 oxidized [2Fe-2S]-[ferredoxin] + H2O = (2E)-4-hydroxy-3-methylbut-2-enyl diphosphate + 2 reduced [2Fe-2S]-[ferredoxin] + 2 H(+) [RHEA:24825]

Sub-pathway: dimethylallyl diphosphate from isopentenyl diphosphate
Step 1 of 1: isopentenyl-diphosphate Delta-isomerase (EC 5.3.3.2). Genes: idi (ASJ30_09935, A0A1L3MHB8)
  isopentenyl diphosphate = dimethylallyl diphosphate [RHEA:23284]

Pathway: dimethylallyl diphosphate biosynthesis (isoprenoid biosynthesis) in Janibacter indicus.
